A KEGG organism pathway
Organism: Pectobacterium brasiliense (Prokaryotes > Bacteria > Enterobacteria > Pectobacterium)
The steps and any description are KEGG's general ones. This genome's genes are matched to them by orthology.

[Reactions]
  Phenyllactate <=> Phenylpyruvate. Phenyllactate + NAD+ <=> Phenylpyruvate + NADH + H+ (R01370, EC 1.1.1.237). Catalysed by hydroxycarboxylate dehydrogenase B: B5S52_12455.
  Phenylpyruvate <=> L-Phenylalanine. L-Phenylalanine + 2-Oxoglutarate <=> Phenylpyruvate + L-Glutamate (R00694, EC 2.6.1.1, 2.6.1.57, 2.6.1.9). Catalysed by aspartate aminotransferase: B5S52_12775; histidinol-phosphate aminotransferase: B5S52_11390, B5S52_12975; aromatic-amino-acid transaminase: B5S52_04230.
  D-Phenylalanine => Phenylpyruvate. D-Phenylalanine + H2O + Quinone <=> Phenylpyruvate + Ammonia + Hydroquinone (R01374, EC 1.4.5.1). Catalysed by D-amino-acid dehydrogenase: B5S52_11855.
  D-Phenylalanine <=> Phenylpyruvate. D-Phenylalanine + 2-Oxoglutarate <=> Phenylpyruvate + D-Glutamate (R01582, EC 2.6.1.21). Catalysed by D-alanine transaminase: B5S52_07130.
  L-Phenylalanine => 2-Phenylacetamide. L-Phenylalanine + Oxygen <=> 2-Phenylacetamide + CO2 (R00698, EC 1.11.1.21). Catalysed by catalase-peroxidase: B5S52_09750.
  Phenyllactate <=> Phenylpyruvate. Phenyllactate + NADP+ <=> Phenylpyruvate + NADPH + H+ (R01371, EC 1.1.1.237). Catalysed by hydroxycarboxylate dehydrogenase B: B5S52_12455.

Name of this pathway: Phenylalanine metabolism - Pectobacterium brasiliense
KEGG pathway pbra00360
Class: Metabolism > Amino acid metabolism
